A KEGG organism pathway
Organism: Thiohalocapsa sp. PB-PSB1 (Prokaryotes > Bacteria > other Gammaproteobacteria > Thiohalocapsa)
Projected from a reference pathway through KEGG orthologs, so not all of it need apply to this organism.

Reactions:
- Cephalosporin C => Deacetylcephalosporin C. Cephalosporin C + H2O <=> Deacetylcephalosporin C + Acetate (R03062, EC 3.1.1.41). Catalysed by cephalosporin-C deacetylase: N838_01245.
- Penicillin => 6-Aminopenicillanate. Penicillin + H2O <=> Carboxylate + 6-Aminopenicillanate (R02170, EC 3.5.1.11). Catalysed by penicillin G amidase: N838_30550, N838_05575.
- Penicillin => Penicilloic acid. Penicillin + H2O <=> Penicilloic acid (R06363, EC 3.5.2.6). Catalysed by beta-lactamase class A: N838_01305.

The pathway described above: Penicillin and cephalosporin biosynthesis - Thiohalocapsa sp. PB-PSB1
KEGG pathway thip00311
Class: Metabolism > Biosynthesis of other secondary metabolites
